# Nitrogen metabolism - Filimonas lacunae
KEGG pathway fln00910
Organism: Filimonas lacunae (Prokaryotes > Bacteria > Bacteroidota > Filimonas)
The steps and any description are KEGG's general ones. This genome's genes are matched to them by orthology.
Class: Metabolism > Energy metabolism

## Assimilatory nitrate reduction, nitrate => ammonia (module M00531, partly present)
(1) Nitrate => Nitrite. Nitrite + H2O + 2 Oxidized ferredoxin <=> Nitrate + 2 Reduced ferredoxin (R00791, EC 1.7.7.2). Catalysed by ferredoxin-nitrate reductase: FLA_2565.
(2) Nitrite => Ammonia. Ammonia + 3 NAD+ + 2 H2O <=> Nitrite + 3 NADH + 3 H+ (R00787, EC 1.7.1.15). Catalysed by nitrite reductase (NADH) large subunit: FLA_3634; nitrite reductase (NADH) small subunit: FLA_3633.

## Further reactions
- Ammonia => L-Glutamine. ATP + L-Glutamate + Ammonia <=> ADP + Orthophosphate + L-Glutamine (R00253, EC 6.3.1.2). Catalysed by glutamine synthetase: FLA_4658.
- L-Glutamate <=> Ammonia. L-Glutamate + NAD+ + H2O <=> 2-Oxoglutarate + Ammonia + NADH + H+ (R00243, EC 1.4.1.3). Catalysed by glutamate dehydrogenase (NAD(P)+): FLA_1439, FLA_0657.
- L-Glutamate <=> Ammonia. L-Glutamate + NADP+ + H2O <=> 2-Oxoglutarate + Ammonia + NADPH + H+ (R00248, EC 1.4.1.13, 1.4.1.3). Catalysed by glutamate dehydrogenase (NAD(P)+): FLA_1439, FLA_0657; glutamate synthase (NADPH) large chain: FLA_0620; glutamate synthase (NADPH) small chain: FLA_0619.
- L-Glutamine => L-Glutamate. 2 L-Glutamate + NADP+ <=> L-Glutamine + 2-Oxoglutarate + NADPH + H+ (R00114, EC 1.4.1.13). Catalysed by glutamate synthase (NADPH) large chain: FLA_0620; glutamate synthase (NADPH) small chain: FLA_0619.
- CO2 => HCO3-. HCO3- + H+ <=> CO2 + H2O (R10092, EC 4.2.1.1). Catalysed by carbonic anhydrase: FLA_2473, FLA_5619.
- 2-Nitropropane => Nitrite. Ethylnitronate + Oxygen + Reduced FMN <=> Acetaldehyde + Nitrite + FMN + H2O (R00025, EC 1.13.12.16). Catalysed by nitronate monooxygenase: FLA_3350.

## Other genes on the map
- FLA_2566: nitrate/nitrite transporter [K02575]
